L-valine biosynthesis in Pantoea cypripedii

Class: Amino-acid biosynthesis. Proteins placed by automatic annotation (unreviewed entries).

Sub-pathway: L-valine from pyruvate
Step 1 of 4: acetolactate synthase (EC 2.2.1.6). Genes: HA50_03410 (A0A1X1ER19), HA50_03415 (A0A1X1ER24), HA50_19745 (A0A1X1EZR0)
  2 pyruvate + H(+) = (2S)-2-acetolactate + CO2 [RHEA:25249]
Step 2 of 4: ketol-acid reductoisomerase (NADP(+)) (EC 1.1.1.86); ketol-acid reductoisomerase [NAD(P)(+)] (EC 1.1.1.383). Genes: ilvC (HA50_19715, A0A1X1F0B9)
  (2R)-2,3-dihydroxy-3-methylbutanoate + NADP(+) = (2S)-2-acetolactate + NADPH + H(+) [RHEA:22068]
  (2R,3R)-2,3-dihydroxy-3-methylpentanoate + NADP(+) = (S)-2-ethyl-2-hydroxy-3-oxobutanoate + NADPH + H(+) [RHEA:13493]
Step 3 of 4: dihydroxy-acid dehydratase (EC 4.2.1.9). Genes: ilvD (HA50_19730, A0A1X1EZK4)
  (2R)-2,3-dihydroxy-3-methylbutanoate = 3-methyl-2-oxobutanoate + H2O [RHEA:24809]
  (2R,3R)-2,3-dihydroxy-3-methylpentanoate = (S)-3-methyl-2-oxopentanoate + H2O [RHEA:27694]
Step 4 of 4: branched-chain-amino-acid transaminase (EC 2.6.1.42). Genes: ilvE (HA50_19735, A0A1X1EZK1)
  L-valine + 2-oxoglutarate = 3-methyl-2-oxobutanoate + L-glutamate [RHEA:24813]
  L-leucine + 2-oxoglutarate = 4-methyl-2-oxopentanoate + L-glutamate [RHEA:18321]
  L-isoleucine + 2-oxoglutarate = (S)-3-methyl-2-oxopentanoate + L-glutamate [RHEA:24801]
